Organism: Shewanella pealeana ATCC 700345. Proteins placed by automatic annotation (unreviewed entries).

Sub-pathway: formate from pyruvate
Step 1 of 1: formate C-acetyltransferase (EC 2.3.1.54). Genes: Spea_1672 (A8H359)
  formate + acetyl-CoA = pyruvate + CoA [RHEA:11844]

Pathway: pyruvate fermentation (fermentation) in Shewanella pealeana ATCC 700345.
